AGORA2 Lactococcus lactis subsp lactis Il1403: Alanine and aspartate metabolism
Organism: Lactococcus lactis subsp lactis Il1403
10 reactions and 11 genes.
Reactions are grouped by the subsystem they have in other AGORA2 strains.

- L-alanine + H2O + NAD+ -> H+ + NADH + Ammonium + Pyruvate in the cytoplasm. L-alanine dehydrogenase (EC 1.4.1.1), encoded by 272623.7.1338.peg.
- L-alanine <-> D-alanine in the cytoplasm. Alanine Racemase (EC 5.1.1.1), encoded by 272623.7.903.peg.
- 2 D-alanine + ATP -> ADP + D-Alanyl-D-alanine + H+ + phosphate in the cytoplasm. D-alanine--D-alanine ligase (EC 6.3.2.4), no gene assigned.
- N-acetyl-L-aspartate(2-) + H2O -> Acetate + L-aspartate in the cytoplasm. N-Acetyl-L-Aspartate Amidohydrolase (EC 3.5.1.15), encoded by g.613.peg.1309.
- L-aspartate + ATP + L-citrulline -> AMP + N(omega)-(L-Arginino)succinate + H+ + Diphosphate in the cytoplasm. Argininosuccinate Synthase (EC 6.3.4.5), encoded by 272623.7.137_23.peg.
- N(omega)-(L-Arginino)succinate <-> L-arginine + Fumarate in the cytoplasm. Argininosuccinate Lyase (EC 4.3.2.1), encoded by 272623.7.138_26.peg or 272623.7.1763_25.peg.
- L-aspartate + ATP + L-glutamine + H2O -> AMP + L-asparagine + L-glutamate + H+ + Diphosphate in the cytoplasm. Asparagine Synthase (Glutamine-Hydrolysing) (EC 6.3.5.4), encoded by 272623.7.2393_12.peg or 272623.7.386_11.peg.
- L-asparagine + H2O -> L-aspartate + Ammonium in the cytoplasm. L-Asparagine Amidohydrolase / Cyanoamino Acid Metabolism / Nitrogen Metabolism Ec:3.5.1.1 Ec:3.5.1.38, encoded by 272623.7.790_15.peg.
- L-aspartate -> Fumarate + Ammonium in the cytoplasm. L-aspartase (EC 4.3.1.1), encoded by 272623.1.peg.759.
- 2-Oxoglutarate + L-aspartate <-> L-glutamate + Oxaloacetate in the cytoplasm. Aspartate Transaminase (EC 2.6.1.1), encoded by 272623.7.1960.peg.

Genes: 272623.7.1338.peg, 272623.7.903.peg, 272623.7.138_26.peg, 272623.7.1763_25.peg, 272623.7.137_23.peg, 272623.7.2393_12.peg, 272623.7.386_11.peg, 272623.1.peg.759, 272623.7.1960.peg, g.613.peg.1309, 272623.7.790_15.peg